MapMan bin: Cell wall organisation > cell wall proteins > hydroxyproline-rich glycoprotein activities > extensin activities > LRR-domain extensin
Species: Citrus clementina
Database: MapMan bin assignment (PLAZA 5.0)
Identifier: 21.4.1.3.2
Parent bin: Cell wall organisation > cell wall proteins > hydroxyproline-rich glycoprotein activities > extensin activities

Genes assigned to this bin (6):
Ciclev10013921m.g LOC18055073 LOC18032370 LOC18033255 LOC18053784 LOC18053473
